One subsystem of Aeromonas_bestiarum_S6_bc6_testmultiplegenomes (TheMEMOLab/SalmonMicrobialGenomeAtlas_SMGA), a genome-scale metabolic model of Aeromonas bestiarum: 3 reactions and 7 genes.
The model file names no subsystems; reactions are grouped by the subsystem or pathway that their identifiers have in BiGG, VMH, KEGG or MetaCyc, so a group may be only a fragment of its pathway.

reaction | equation | compartment | EC | gene rule | PMID
thiosulfate cyanide sulfurtranserase | Thiosulfate + Hydrogen cyanide <=> H+ + Sulfite + Thiocyanate | cytosol | 2.8.1.1 | Aeromonas_bestiarum_S6_bc6__testmultiplegenomes.RAST.CDS.4499 or Aeromonas_bestiarum_S6_bc6__testmultiplegenomes.RAST.CDS.3584 | -
hydrogen sulfide NADP plus oxidoreductase | 3 H+ + 3 NADPH + Sulfite => 3 H2O + 3 NADP+ + Hydrogen sulfide | cytosol | 1.8.1.2, 1.8.2.2 | Aeromonas_bestiarum_S6_bc6__testmultiplegenomes.RAST.CDS.4594 and Aeromonas_bestiarum_S6_bc6__testmultiplegenomes.RAST.CDS.4595 | -
adenosine 3 5 bisphosphate sulfite oxidized thioredoxin oxidoreductase 3 phosphoadenosine 5 phosphosulfate forming | 3'-Phosphoadenylyl sulfate + Reduced thioredoxin => H+ + Adenosine 3',5'-bisphosphate + Sulfite + Oxidized thioredoxin | cytosol | 1.8.4.8 | Aeromonas_bestiarum_S6_bc6__testmultiplegenomes.RAST.CDS.4593 or (Aeromonas_bestiarum_S6_bc6__testmultiplegenomes.RAST.CDS.3591 or Aeromonas_bestiarum_S6_bc6__testmultiplegenomes.RAST.CDS.1959) | -

Subsystem: Sulfur metabolism